A KEGG organism pathway
Organism: Geobacillus thermoleovorans KCTC 3570 (Prokaryotes > Bacteria > Bacilli > Geobacillus)
Projected from a reference pathway through KEGG orthologs, so not all of it need apply to this organism.

Reaction sequence 1:
Step 1: Sulfate <=> Adenylyl sulfate. ATP + Sulfate <=> Diphosphate + Adenylyl sulfate (R00529, EC 2.7.7.4). Catalysed by sulfate adenylyltransferase: sat (GT3570_02050).
Step 2: Adenylyl sulfate => 3'-Phosphoadenylyl sulfate. ATP + Adenylyl sulfate <=> ADP + 3'-Phosphoadenylyl sulfate (R00509, EC 2.7.1.25). Catalysed by adenylylsulfate kinase: GT3570_02045.
Step 3: 3'-Phosphoadenylyl sulfate => Sulfite. Thioredoxin + 3'-Phosphoadenylyl sulfate <=> Thioredoxin disulfide + Sulfite + Adenosine 3',5'-bisphosphate (R02021, EC 1.8.4.8). Catalysed by phosphoadenosine phosphosulfate reductase: GT3570_02060.
Step 4: Sulfite <=> Hydrogen sulfide. Hydrogen sulfide + 3 NADP+ + 3 H2O <=> Sulfite + 3 NADPH + 3 H+ (R00858, EC 1.8.1.2). Catalysed by sulfite reductase (NADPH) flavoprotein alpha-component: GT3570_06750; sulfite reductase (NADPH) hemoprotein beta-component: GT3570_06755.

Reaction sequence 2:
Step 1: L-Serine => O-Acetyl-L-serine. L-Serine + Acetyl-CoA <=> O-Acetyl-L-serine + CoA (R00586, EC 2.3.1.30). Catalysed by serine O-acetyltransferase: GT3570_00485.
Step 2: O-Acetyl-L-serine + Hydrogen sulfide => L-Cysteine. O-Acetyl-L-serine + Hydrogen sulfide <=> L-Cysteine + Acetate (R00897, EC 2.5.1.47). Catalysed by cysteine synthase: GT3570_07350, GT3570_00330.

Further reactions:
* Thiosulfate => Tetrathionate. 2 Thiosulfate + Decylubiquinone <=> Tetrathionate + Decylubiquinol (R07177, EC 1.8.5.2). Catalysed by thiosulfate dehydrogenase (quinone) large subunit: GT3570_10145.
* 3'-Phosphoadenylyl sulfate => Adenylyl sulfate. 3'-Phosphoadenylyl sulfate + H2O <=> Adenylyl sulfate + Orthophosphate (R00508, EC 3.1.3.7). Catalysed by bifunctional oligoribonuclease and PAP phosphatase NrnA: GT3570_13470.
* O-Succinyl-L-homoserine + Hydrogen sulfide => Succinate + L-Homocysteine. O-Succinyl-L-homoserine + Hydrogen sulfide <=> L-Homocysteine + Succinate (R01288, EC 2.5.1.48). Catalysed by cystathionine gamma-synthase: GT3570_04220.
* L-Homocysteine => Hydrogen sulfide. L-Homocysteine + H2O <=> Hydrogen sulfide + Ammonia + 2-Oxobutanoate (R01283, EC 4.4.1.2). Catalysed by cystathionine gamma-lyase / homocysteine desulfhydrase: GT3570_12440.
* Thiosulfate => Sulfite. Thiosulfate + Cyanide ion <=> Sulfite + Thiocyanate (R01931, EC 2.8.1.1). Catalysed by thiosulfate/3-mercaptopyruvate sulfurtransferase: GT3570_07530.
* L-Homoserine => O-Succinyl-L-homoserine. Succinyl-CoA + L-Homoserine <=> CoA + O-Succinyl-L-homoserine (R01777, EC 2.3.1.46). Catalysed by homoserine O-succinyltransferase/O-acetyltransferase: GT3570_08545.

This pathway is Sulfur metabolism - Geobacillus thermoleovorans KCTC 3570.
KEGG pathway gtk00920
Class: Metabolism > Energy metabolism

Modules complete in this genome:
* Cysteine biosynthesis, serine => cysteine (M00021)
* Assimilatory sulfate reduction, sulfate => H2S (M00176)
